L-lysine degradation via saccharopine pathway in Thiorhodovibrio frisius

Class: Amino-acid degradation. Proteins placed by automatic annotation (unreviewed entries).

Sub-pathway: glutaryl-CoA from L-lysine
Step 6 of 6: dihydrolipoyllysine-residue succinyltransferase (EC 2.3.1.61). Genes: Thi970DRAFT_04367 (H8Z6C8)
  N(6)-[(R)-dihydrolipoyl]-L-lysyl-[protein] + succinyl-CoA = N(6)-[(R)-S(8)-succinyldihydrolipoyl]-L-lysyl-[protein] + CoA [RHEA:15213]
